Pentose phosphate pathway in Yersinia pestis

Class: Carbohydrate degradation. Proteins placed by automatic annotation (unreviewed entries).

Sub-pathway: D-ribulose 5-phosphate from D-glucose 6-phosphate (oxidative stage)
Step 1 of 3: glucose-6-phosphate dehydrogenase (NADP(+)) (EC 1.1.1.49); glucose-6-phosphate dehydrogenase [NAD(P)(+)] (EC 1.1.1.363). Genes: zwf (YP_1909, Q8D0F3), zwf (YPO2066, A0A3N4B0Z4)
  D-glucose 6-phosphate + NADP(+) = 6-phospho-D-glucono-1,5-lactone + NADPH + H(+) [RHEA:15841]
Step 3 of 3: phosphogluconate dehydrogenase (NADP(+)-dependent, decarboxylating) (EC 1.1.1.44). Genes: gnd (YP_1430, A0A0H2W3Q9), gnd (YPO1541, A0A5P8YG10)
  6-phospho-D-gluconate + NADP(+) = D-ribulose 5-phosphate + CO2 + NADPH [RHEA:10116]
